# LOC106326579 targets (part 2 of 4)

Organism: Brassica oleracea
Source: PlantRegMap

Genes with the motif in their promoter, continued:
LOC106305310, LOC106305315, LOC106305328, LOC106305329, LOC106305349, LOC106305368, LOC106305384, LOC106305391, LOC106305392, LOC106305397, LOC106305400, LOC106305407, LOC106305415, LOC106305424, LOC106305429, LOC106305438, LOC106305457, LOC106305458, LOC106305470, LOC106305505, LOC106305510, LOC106305515, LOC106305537, LOC106305540, LOC106305570,
LOC106305575, LOC106305593, LOC106305615, LOC106305619, LOC106305623, LOC106305624, LOC106305626, LOC106305636, LOC106305639, LOC106305641, LOC106305643, LOC106305668, LOC106305669, LOC106305670, LOC106305671, LOC106305695, LOC106305700, LOC106305714, LOC106305717, LOC106305733, LOC106305735, LOC106305737, LOC106305738, LOC106305750, LOC106305762,
LOC106305765, LOC106305766, LOC106305806, LOC106305817, LOC106305824, LOC106305864, LOC106305874, LOC106305877, LOC106305881, LOC106305883, LOC106305887, LOC106305889, LOC106305898, LOC106305899, LOC106305901, LOC106305902, LOC106305912, LOC106305915, LOC106305930, LOC106305934, LOC106305945, LOC106305960, LOC106305963, LOC106305971, LOC106305972,
LOC106305979, LOC106305989, LOC106305998, LOC106306000, LOC106306013, LOC106306026, LOC106306038, LOC106306039, LOC106306044, LOC106306064, LOC106306069, LOC106306084, LOC106306091, LOC106306096, LOC106306097, LOC106306098, LOC106306101, LOC106306111, LOC106306114, LOC106306121, LOC106306123, LOC106306143, LOC106306149, LOC106306151, LOC106306153,
LOC106306170, LOC106306181, LOC106306208, LOC106306213, LOC106306214, LOC106306215, LOC106306216, LOC106306233, LOC106306236, LOC106306249, LOC106306252, LOC106306253, LOC106306268, LOC106306269, LOC106306279, LOC106306288, LOC106306290, LOC106306291, LOC106306310, LOC106306315, LOC106306321, LOC106306339, LOC106306358, LOC106306364, LOC106306371,
LOC106306374, LOC106306416, LOC106306425, LOC106306438, LOC106306439, LOC106306443, LOC106306449, LOC106306453, LOC106306454, LOC106306455, LOC106306469, LOC106306473, LOC106306525, LOC106306571, LOC106306572, LOC106306580, LOC106306584, LOC106306588, LOC106306592, LOC106306602, LOC106306605, LOC106306626, LOC106306627, LOC106306629, LOC106306632,
LOC106306636, LOC106306640, LOC106306649, LOC106306658, LOC106306661, LOC106306675, LOC106306697, LOC106306702, LOC106306703, LOC106306720, LOC106306730, LOC106306748, LOC106306761, LOC106306776, LOC106306780, LOC106306785, LOC106306793, LOC106306796, LOC106306799, LOC106306800, LOC106306804, LOC106306808, LOC106306831, LOC106306853, LOC106306854,
LOC106306894, LOC106306895, LOC106306896, LOC106306898, LOC106306909, LOC106306929, LOC106306942, LOC106306948, LOC106306951, LOC106306953, LOC106306955, LOC106306981, LOC106306993, LOC106307003, LOC106307016, LOC106307042, LOC106307056, LOC106307078, LOC106307087, LOC106307096, LOC106307118, LOC106307123, LOC106307127, LOC106307129, LOC106307143,
LOC106307165, LOC106307166, LOC106307177, LOC106307191, LOC106307203, LOC106307218, LOC106307221, LOC106307222, LOC106307250, LOC106307253, LOC106307256, LOC106307277, LOC106307282, LOC106307298, LOC106307301, LOC106307302, LOC106307308, LOC106307317, LOC106307323, LOC106307337, LOC106307338, LOC106307343, LOC106307363, LOC106307384, LOC106307386,
LOC106307410, LOC106307418, LOC106307433, LOC106307461, LOC106307463, LOC106307468, LOC106307473, LOC106307480, LOC106307491, LOC106307499, LOC106307503, LOC106307505, LOC106307523, LOC106307525, LOC106307554, LOC106307558, LOC106307563, LOC106307565, LOC106307571, LOC106307578, LOC106307579, LOC106307583, LOC106307591, LOC106307592, LOC106307599,
LOC106307610, LOC106307612, LOC106307616, LOC106307625, LOC106307643, LOC106307653, LOC106307665, LOC106307671, LOC106307680, LOC106307686, LOC106307690, LOC106307696, LOC106307698, LOC106307699, LOC106307714, LOC106307721, LOC106307731, LOC106307732, LOC106307739, LOC106307750, LOC106307751, LOC106307756, LOC106307759, LOC106307783, LOC106307790,
LOC106307794, LOC106307832, LOC106307835, LOC106307851, LOC106307865, LOC106307868, LOC106307871, LOC106307876, LOC106307879, LOC106307881, LOC106307891, LOC106307903, LOC106307907, LOC106307910, LOC106307913, LOC106307915, LOC106307917, LOC106307928, LOC106307935, LOC106307948, LOC106307950, LOC106307957, LOC106307965, LOC106307993, LOC106307995,
LOC106308005, LOC106308011, LOC106308019, LOC106308020, LOC106308025, LOC106308033, LOC106308041, LOC106308046, LOC106308062, LOC106308077, LOC106308082, LOC106308083, LOC106308090, LOC106308091, LOC106308108, LOC106308110, LOC106308116, LOC106308122, LOC106308123, LOC106308141, LOC106308143, LOC106308148, LOC106308170, LOC106308179, LOC106308201,
LOC106308216, LOC106308246, LOC106308258, LOC106308267, LOC106308281, LOC106308282, LOC106308313, LOC106308320, LOC106308324, LOC106308339, LOC106308346, LOC106308348, LOC106308351, LOC106308353, LOC106308360, LOC106308389, LOC106308391, LOC106308414, LOC106308417, LOC106308422, LOC106308423, LOC106308424, LOC106308425, LOC106308429, LOC106308445,
LOC106308446, LOC106308459, LOC106308472, LOC106308487, LOC106308488, LOC106308495, LOC106308509, LOC106308513, LOC106308525, LOC106308527, LOC106308545, LOC106308548, LOC106308552, LOC106308572, LOC106308578, LOC106308595, LOC106308607, LOC106308613, LOC106308618, LOC106308619, LOC106308621, LOC106308634, LOC106308640, LOC106308645, LOC106308647,
LOC106308649, LOC106308663, LOC106308671, LOC106308673, LOC106308674, LOC106308680, LOC106308685, LOC106308689, LOC106308690, LOC106308692, LOC106308694, LOC106308698, LOC106308701, LOC106308708, LOC106308714, LOC106308722, LOC106308728, LOC106308732, LOC106308733, LOC106308738, LOC106308742, LOC106308757, LOC106308760, LOC106308767, LOC106308771,
LOC106308777, LOC106308788, LOC106308799, LOC106308811, LOC106308819, LOC106308824, LOC106308850, LOC106308851, LOC106308856, LOC106308858, LOC106308873, LOC106308880, LOC106308883, LOC106308889, LOC106308895, LOC106308911, LOC106308922, LOC106308929, LOC106308940, LOC106308942, LOC106308988, LOC106309003, LOC106309004, LOC106309012, LOC106309013,
LOC106309014, LOC106309015, LOC106309022, LOC106309033, LOC106309039, LOC106309045, LOC106309056, LOC106309060, LOC106309071, LOC106309080, LOC106309090, LOC106309103, LOC106309119, LOC106309120, LOC106309122, LOC106309130, LOC106309142, LOC106309155, LOC106309157, LOC106309159, LOC106309162, LOC106309187, LOC106309190, LOC106309195, LOC106309198,
LOC106309202, LOC106309211, LOC106309224, LOC106309235, LOC106309239, LOC106309248, LOC106309249, LOC106309254, LOC106309284, LOC106309293, LOC106309307, LOC106309311, LOC106309312, LOC106309344, LOC106309348, LOC106309370, LOC106309377, LOC106309394, LOC106309395, LOC106309406, LOC106309416, LOC106309431, LOC106309441, LOC106309445, LOC106309466,
LOC106309477, LOC106309481, LOC106309487, LOC106309491, LOC106309493, LOC106309495, LOC106309496, LOC106309500, LOC106309522, LOC106309544, LOC106309559, LOC106309562, LOC106309570, LOC106309574, LOC106309578, LOC106309584, LOC106309593, LOC106309595, LOC106309596, LOC106309597, LOC106309603, LOC106309609, LOC106309612, LOC106309618, LOC106309627,
LOC106309635, LOC106309639, LOC106309644, LOC106309651, LOC106309655, LOC106309658, LOC106309659, LOC106309669, LOC106309671, LOC106309674, LOC106309677, LOC106309687, LOC106309696, LOC106309702, LOC106309705, LOC106309707, LOC106309713, LOC106309735, LOC106309740, LOC106309751, LOC106309754, LOC106309766, LOC106309788, LOC106309792, LOC106309802,
LOC106309814, LOC106309825, LOC106309835, LOC106309849, LOC106309856, LOC106309879, LOC106309884, LOC106309899, LOC106309905, LOC106309914, LOC106309920, LOC106309924, LOC106309934, LOC106309955, LOC106309972, LOC106309980, LOC106309988, LOC106309992, LOC106310003, LOC106310041, LOC106310062, LOC106310063, LOC106310066, LOC106310068, LOC106310069,
LOC106310071, LOC106310073, LOC106310074, LOC106310091, LOC106310092, LOC106310100, LOC106310111, LOC106310117, LOC106310121, LOC106310126, LOC106310143, LOC106310150, LOC106310152, LOC106310153, LOC106310168, LOC106310169, LOC106310185, LOC106310191, LOC106310224, LOC106310242, LOC106310250, LOC106310278, LOC106310281, LOC106310309, LOC106310318,
LOC106310327, LOC106310343, LOC106310350, LOC106310361, LOC106310364, LOC106310384, LOC106310410, LOC106310430, LOC106310439, LOC106310443, LOC106310477, LOC106310481, LOC106310493, LOC106310507, LOC106310509, LOC106310514, LOC106310515, LOC106310523, LOC106310525, LOC106310538, LOC106310555, LOC106310558, LOC106310566, LOC106310568, LOC106310571,
LOC106310575, LOC106310582, LOC106310592, LOC106310595, LOC106310610, LOC106310613, LOC106310650, LOC106310652, LOC106310673, LOC106310679, LOC106310693, LOC106310698, LOC106310705, LOC106310744, LOC106310755, LOC106310767, LOC106310782, LOC106310790, LOC106310793, LOC106310794, LOC106310804, LOC106310815, LOC106310838, LOC106310856, LOC106310857,
LOC106310869, LOC106310871, LOC106310875, LOC106310916, LOC106310917, LOC106310919, LOC106310930, LOC106310936, LOC106310939, LOC106310949, LOC106310957, LOC106310989, LOC106310994, LOC106311001, LOC106311002, LOC106311006, LOC106311007, LOC106311017, LOC106311062, LOC106311074, LOC106311076, LOC106311079, LOC106311104, LOC106311126, LOC106311128,
LOC106311141, LOC106311155, LOC106311163, LOC106311188, LOC106311205, LOC106311209, LOC106311216, LOC106311217, LOC106311234, LOC106311242, LOC106311244, LOC106311250, LOC106311252, LOC106311260, LOC106311262, LOC106311267, LOC106311280, LOC106311283, LOC106311290, LOC106311295, LOC106311305, LOC106311322, LOC106311324, LOC106311342, LOC106311347,
LOC106311351, LOC106311356, LOC106311364, LOC106311378, LOC106311388, LOC106311389, LOC106311403, LOC106311404, LOC106311406, LOC106311411, LOC106311412, LOC106311423, LOC106311425, LOC106311429, LOC106311452, LOC106311454, LOC106311471, LOC106311473, LOC106311476, LOC106311481, LOC106311485, LOC106311488, LOC106311500, LOC106311506, LOC106311510,
LOC106311518, LOC106311520, LOC106311535, LOC106311547, LOC106311559, LOC106311561, LOC106311565, LOC106311567, LOC106311573, LOC106311580, LOC106311587, LOC106311589, LOC106311601, LOC106311613, LOC106311631, LOC106311632, LOC106311642, LOC106311656, LOC106311688, LOC106311702, LOC106311715, LOC106311716, LOC106311723, LOC106311724, LOC106311730,
LOC106311735, LOC106311740, LOC106311741, LOC106311769, LOC106311789, LOC106311811, LOC106311826, LOC106311828, LOC106311829, LOC106311858, LOC106311868, LOC106311884, LOC106311890, LOC106311907, LOC106311913, LOC106311924, LOC106311926, LOC106311932, LOC106311933, LOC106311936, LOC106311949, LOC106311973, LOC106311974, LOC106311992, LOC106311993,
LOC106311994, LOC106312010, LOC106312019, LOC106312030, LOC106312034, LOC106312037, LOC106312043, LOC106312058, LOC106312079, LOC106312089, LOC106312095, LOC106312105, LOC106312110, LOC106312116, LOC106312123, LOC106312127, LOC106312129, LOC106312145, LOC106312153, LOC106312155, LOC106312162, LOC106312165, LOC106312191, LOC106312194, LOC106312200,
LOC106312201, LOC106312203, LOC106312210, LOC106312221, LOC106312228, LOC106312236, LOC106312251, LOC106312255, LOC106312256, LOC106312262, LOC106312263, LOC106312278, LOC106312286, LOC106312289, LOC106312300, LOC106312301, LOC106312323, LOC106312325, LOC106312341, LOC106312357, LOC106312358, LOC106312362, LOC106312374, LOC106312394, LOC106312396,
LOC106312413, LOC106312414, LOC106312423, LOC106312437, LOC106312441, LOC106312453, LOC106312455, LOC106312460, LOC106312463, LOC106312465, LOC106312476, LOC106312478, LOC106312480, LOC106312483, LOC106312484, LOC106312515, LOC106312517, LOC106312518, LOC106312531, LOC106312536, LOC106312539, LOC106312543, LOC106312552, LOC106312571, LOC106312576,
LOC106312579, LOC106312581, LOC106312584, LOC106312615, LOC106312635, LOC106312637, LOC106312655, LOC106312656, LOC106312657, LOC106312659, LOC106312667, LOC106312671, LOC106312693, LOC106312694, LOC106312702, LOC106312705, LOC106312708, LOC106312722, LOC106312727, LOC106312730, LOC106312745, LOC106312760, LOC106312762, LOC106312769, LOC106312770,
LOC106312790, LOC106312802, LOC106312804, LOC106312809, LOC106312812, LOC106312817, LOC106312825, LOC106312835, LOC106312847, LOC106312848, LOC106312852, LOC106312860, LOC106312871, LOC106312874, LOC106312876, LOC106312885, LOC106312891, LOC106312915, LOC106312925, LOC106312927, LOC106312931, LOC106312932, LOC106312942, LOC106312947, LOC106312948,
LOC106312966, LOC106312971, LOC106313008, LOC106313022, LOC106313049, LOC106313058, LOC106313064, LOC106313071, LOC106313083, LOC106313114, LOC106313140, LOC106313146, LOC106313147, LOC106313162, LOC106313196, LOC106313198, LOC106313208, LOC106313218, LOC106313229, LOC106313238, LOC106313251, LOC106313256, LOC106313257, LOC106313267, LOC106313271,
LOC106313297, LOC106313301, LOC106313321, LOC106313324, LOC106313330, LOC106313339, LOC106313344, LOC106313381, LOC106313390, LOC106313392, LOC106313401, LOC106313415, LOC106313424, LOC106313426, LOC106313429, LOC106313448, LOC106313466, LOC106313512, LOC106313521, LOC106313538, LOC106313547, LOC106313551, LOC106313562, LOC106313564, LOC106313571,
LOC106313575, LOC106313590, LOC106313601, LOC106313607, LOC106313610, LOC106313620, LOC106313648, LOC106313653, LOC106313658, LOC106313664, LOC106313665, LOC106313669, LOC106313691, LOC106313704, LOC106313706, LOC106313711, LOC106313716, LOC106313718, LOC106313738, LOC106313742, LOC106313746, LOC106313753, LOC106313768, LOC106313772, LOC106313777,
LOC106313798, LOC106313799, LOC106313801, LOC106313805, LOC106313806, LOC106313809, LOC106313842, LOC106313881, LOC106313887, LOC106313916, LOC106313917, LOC106313925, LOC106313943, LOC106313952, LOC106313960, LOC106313963, LOC106313974, LOC106313983, LOC106314007, LOC106314008, LOC106314015, LOC106314026, LOC106314034, LOC106314052, LOC106314057,
LOC106314073, LOC106314074, LOC106314075, LOC106314091, LOC106314108, LOC106314111, LOC106314119, LOC106314121, LOC106314129, LOC106314130, LOC106314136, LOC106314139, LOC106314149, LOC106314155, LOC106314165, LOC106314166, LOC106314168, LOC106314172, LOC106314179, LOC106314194, LOC106314207, LOC106314208, LOC106314216, LOC106314217, LOC106314226,
LOC106314234, LOC106314235, LOC106314238, LOC106314255, LOC106314256, LOC106314273, LOC106314281, LOC106314283, LOC106314290, LOC106314322, LOC106314338, LOC106314357, LOC106314358, LOC106314363, LOC106314410, LOC106314411, LOC106314414, LOC106314422, LOC106314429, LOC106314484, LOC106314487, LOC106314501, LOC106314514, LOC106314527, LOC106314529,
LOC106314535, LOC106314543, LOC106314547, LOC106314550, LOC106314565, LOC106314568, LOC106314574, LOC106314587, LOC106314588, LOC106314599, LOC106314602, LOC106314608, LOC106314616, LOC106314625, LOC106314626, LOC106314629, LOC106314633, LOC106314652, LOC106314656, LOC106314672, LOC106314691, LOC106314695, LOC106314696, LOC106314703, LOC106314704,
LOC106314711, LOC106314715, LOC106314740, LOC106314741, LOC106314749, LOC106314750, LOC106314751, LOC106314752, LOC106314763, LOC106314764, LOC106314765, LOC106314770, LOC106314773, LOC106314779, LOC106314791, LOC106314804, LOC106314805, LOC106314814, LOC106314817, LOC106314819, LOC106314835, LOC106314838, LOC106314843, LOC106314848, LOC106314853,
LOC106314868, LOC106314875, LOC106314876, LOC106314889, LOC106314917, LOC106314927, LOC106314928, LOC106314952, LOC106314955, LOC106314962, LOC106314965, LOC106314970, LOC106314986, LOC106314987, LOC106314990, LOC106314993, LOC106314994, LOC106315000, LOC106315008, LOC106315017, LOC106315019, LOC106315020, LOC106315023, LOC106315024, LOC106315025,
LOC106315029, LOC106315031, LOC106315039, LOC106315045, LOC106315056, LOC106315068, LOC106315071, LOC106315086, LOC106315092, LOC106315115, LOC106315123, LOC106315128, LOC106315133, LOC106315136, LOC106315163, LOC106315172, LOC106315174, LOC106315177, LOC106315183, LOC106315194, LOC106315209, LOC106315211, LOC106315213, LOC106315220, LOC106315229,
LOC106315230, LOC106315238, LOC106315272, LOC106315273, LOC106315284, LOC106315298, LOC106315302, LOC106315307, LOC106315317, LOC106315318, LOC106315327, LOC106315335, LOC106315345, LOC106315349, LOC106315351, LOC106315352, LOC106315373, LOC106315379, LOC106315384, LOC106315398, LOC106315400, LOC106315406, LOC106315418, LOC106315420, LOC106315458,
LOC106315475, LOC106315482, LOC106315487, LOC106315502, LOC106315507, LOC106315522, LOC106315537, LOC106315542, LOC106315547, LOC106315570, LOC106315571, LOC106315574, LOC106315577, LOC106315599, LOC106315603, LOC106315608, LOC106315610, LOC106315613, LOC106315614, LOC106315623, LOC106315633, LOC106315638, LOC106315643, LOC106315644, LOC106315649,
LOC106315663, LOC106315687, LOC106315704, LOC106315709, LOC106315716, LOC106315726, LOC106315727, LOC106315729, LOC106315743, LOC106315744, LOC106315748, LOC106315756, LOC106315768, LOC106315773, LOC106315776, LOC106315782, LOC106315786, LOC106315798, LOC106315799, LOC106315803, LOC106315809, LOC106315811, LOC106315813, LOC106315817, LOC106315818,
LOC106315826, LOC106315838, LOC106315843, LOC106315848, LOC106315869, LOC106315884, LOC106315890, LOC106315897, LOC106315903, LOC106315915, LOC106315918, LOC106315921, LOC106315922, LOC106315924, LOC106315926, LOC106315945, LOC106315946, LOC106315949, LOC106315963, LOC106315971, LOC106315984, LOC106315989, LOC106316008, LOC106316033, LOC106316052,
LOC106316067, LOC106316069, LOC106316078, LOC106316092, LOC106316093, LOC106316094, LOC106316122, LOC106316124, LOC106316133, LOC106316148, LOC106316153, LOC106316163, LOC106316180, LOC106316205, LOC106316208, LOC106316254, LOC106316272, LOC106316280, LOC106316284, LOC106316302, LOC106316309, LOC106316350, LOC106316364, LOC106316374, LOC106316387,
LOC106316398, LOC106316428, LOC106316429, LOC106316432, LOC106316446, LOC106316453, LOC106316459, LOC106316470, LOC106316487, LOC106316492, LOC106316524, LOC106316525, LOC106316529, LOC106316530, LOC106316536, LOC106316541, LOC106316564, LOC106316574, LOC106316588, LOC106316597, LOC106316612, LOC106316630, LOC106316631, LOC106316636, LOC106316650,
LOC106316661, LOC106316671, LOC106316683, LOC106316686, LOC106316709, LOC106316713, LOC106316716, LOC106316723, LOC106316741, LOC106316786, LOC106316808, LOC106316811, LOC106316825, LOC106316838, LOC106316876, LOC106316906, LOC106316929, LOC106316933, LOC106316956, LOC106316964, LOC106316966, LOC106316978, LOC106316991, LOC106316999, LOC106317000,
LOC106317008, LOC106317017, LOC106317027, LOC106317063, LOC106317067, LOC106317074, LOC106317097, LOC106317099, LOC106317121, LOC106317130, LOC106317164, LOC106317183, LOC106317188, LOC106317202, LOC106317210, LOC106317213, LOC106317220, LOC106317223, LOC106317237, LOC106317246, LOC106317248, LOC106317253, LOC106317259, LOC106317269, LOC106317277,
LOC106317288, LOC106317298, LOC106317316, LOC106317321, LOC106317325, LOC106317340, LOC106317343, LOC106317359, LOC106317371, LOC106317381, LOC106317384, LOC106317385, LOC106317394, LOC106317405, LOC106317408, LOC106317422, LOC106317433, LOC106317453, LOC106317455, LOC106317468, LOC106317469, LOC106317476, LOC106317493, LOC106317499, LOC106317517,
LOC106317520, LOC106317522, LOC106317536, LOC106317556, LOC106317572, LOC106317575, LOC106317576, LOC106317590, LOC106317591, LOC106317602, LOC106317607, LOC106317609, LOC106317621, LOC106317626, LOC106317627, LOC106317628, LOC106317632, LOC106317633, LOC106317653, LOC106317655, LOC106317656, LOC106317661, LOC106317662, LOC106317712, LOC106317722,
LOC106317724, LOC106317731, LOC106317735, LOC106317742, LOC106317750, LOC106317769, LOC106317773, LOC106317777, LOC106317793, LOC106317801, LOC106317805, LOC106317808, LOC106317809, LOC106317811, LOC106317817, LOC106317818, LOC106317828, LOC106317836, LOC106317847, LOC106317849, LOC106317851, LOC106317852, LOC106317870, LOC106317873, LOC106317881,
LOC106317882, LOC106317890, LOC106317895, LOC106317901, LOC106317903, LOC106317905, LOC106317913, LOC106317925, LOC106317926, LOC106317935, LOC106317974, LOC106317977, LOC106317990, LOC106318001, LOC106318006, LOC106318017, LOC106318021, LOC106318035, LOC106318036, LOC106318043, LOC106318045, LOC106318049, LOC106318050, LOC106318062, LOC106318065,
LOC106318072, LOC106318085, LOC106318097, LOC106318099, LOC106318100, LOC106318119, LOC106318124, LOC106318125, LOC106318133, LOC106318142, LOC106318144, LOC106318146, LOC106318155, LOC106318156, LOC106318158, LOC106318162, LOC106318168, LOC106318170, LOC106318175, LOC106318189, LOC106318214, LOC106318215, LOC106318225, LOC106318228, LOC106318229,
LOC106318231, LOC106318232, LOC106318235, LOC106318239, LOC106318240, LOC106318242, LOC106318245, LOC106318247, LOC106318250, LOC106318264, LOC106318276, LOC106318279, LOC106318280, LOC106318284, LOC106318290, LOC106318298, LOC106318299, LOC106318300, LOC106318303, LOC106318310, LOC106318313, LOC106318319, LOC106318335, LOC106318339, LOC106318349,
LOC106318350, LOC106318361, LOC106318362, LOC106318363, LOC106318375, LOC106318400, LOC106318413, LOC106318417, LOC106318418, LOC106318422, LOC106318424, LOC106318439, LOC106318463, LOC106318475, LOC106318479, LOC106318492, LOC106318493, LOC106318512, LOC106318516, LOC106318517, LOC106318519, LOC106318520, LOC106318521, LOC106318522, LOC106318523,
LOC106318525, LOC106318537, LOC106318539, LOC106318540, LOC106318549, LOC106318550, LOC106318558, LOC106318559, LOC106318567, LOC106318575, LOC106318584, LOC106318592, LOC106318595, LOC106318596, LOC106318613, LOC106318614, LOC106318619, LOC106318631, LOC106318636, LOC106318643, LOC106318650, LOC106318652, LOC106318653, LOC106318654, LOC106318656,
LOC106318662, LOC106318678, LOC106318680, LOC106318681, LOC106318687, LOC106318690, LOC106318691, LOC106318710, LOC106318712, LOC106318714, LOC106318720, LOC106318722, LOC106318737, LOC106318746, LOC106318748, LOC106318750, LOC106318757, LOC106318758, LOC106318762, LOC106318764, LOC106318770, LOC106318777, LOC106318778, LOC106318787, LOC106318788
